A6KUL7
Organism: Rattus norvegicus (translated from human by orthology)
Evidence: text mining, prediction, high-throughput screens or automatic expansion of pathway diagrams; not curated as such by hand
Identifier: A6KUL7

Text-mined or predicted regulation:
- Transcription factors without a cited paper, each regulates transcription of A6KUL7: A0A8I5ZMQ8, E2f4, Egr1, Mitf, Tfap2c [PAZAR, DoRothEA confidence D]; Ets1 [JASPAR, PAZAR, DoRothEA confidence C]